Phosphatidylethanolamine biosynthesis in Hoylesella timonensis CRIS 5C-B1

Class: Phospholipid metabolism. Proteins placed by automatic annotation (unreviewed entries).

Sub-pathway: phosphatidylethanolamine from CDP-diacylglycerol
Step 2 of 2: phosphatidylserine decarboxylase (EC 4.1.1.65). Genes: psd (HMPREF9019_1941, D1VXV5)
  a 1,2-diacyl-sn-glycero-3-phospho-L-serine + H(+) = a 1,2-diacyl-sn-glycero-3-phosphoethanolamine + CO2 [RHEA:20828]
